# Carubv10016245m.g targets

Organism: Capsella rubella
Source: PlantRegMap
Method: promoter motif matches that lie in conserved elements or pass the FunTFBS conservation filter

Targets with a functional binding site (FunTFBS) (4):
Carubv10003988m.g, Carubv10014091m.g, Carubv10015227m.g, Carubv10027124m.g

Targets with a motif in a conserved element (37):
Carubv10005685m.g, Carubv10027804m.g, Carubv10028535m.g, Carubv10027924m.g, Carubv10022643m.g, Carubv10016170m.g, Carubv10010107m.g, Carubv10009099m.g, Carubv10011271m.g, Carubv10028258m.g, Carubv10005522m.g, Carubv10021993m.g, Carubv10020171m.g, Carubv10011251m.g, Carubv10023885m.g, Carubv10023330m.g, Carubv10003751m.g, Carubv10011083m.g, Carubv10021590m.g, Carubv10028567m.g, Carubv10010032m.g, Carubv10001665m.g, Carubv10027640m.g, Carubv10001791m.g, Carubv10019490m.g,
Carubv10003031m.g, Carubv10014278m.g, Carubv10009680m.g, Carubv10001749m.g, Carubv10010711m.g, Carubv10009384m.g, Carubv10011768m.g, Carubv10008543m.g, Carubv10002917m.g, Carubv10001712m.g, Carubv10022129m.g, Carubv10006267m.g
